# Pyruvate metabolism - Agrobacterium radiobacter
KEGG pathway arai00620
Organism: Agrobacterium radiobacter (Prokaryotes > Bacteria > Alphaproteobacteria > Agrobacterium)
The steps and any description are KEGG's general ones. This genome's genes are matched to them by orthology.
Only part of this genome's gene assignments is listed here.
Class: Metabolism > Carbohydrate metabolism

Reactions
  Pyruvate + Thiamin diphosphate => 2-(alpha-Hydroxyethyl)thiamine diphosphate. Pyruvate + Thiamin diphosphate <=> 2-(alpha-Hydroxyethyl)thiamine diphosphate + CO2 (R00014, EC 1.2.4.1). Catalysed by pyruvate dehydrogenase E1 component subunit alpha: pdhA (ACN9MK_05540).
  2-(alpha-Hydroxyethyl)thiamine diphosphate + Enzyme N6-(lipoyl)lysine <=> [Dihydrolipoyllysine-residue acetyltransferase] S-acetyldihydrolipoyllysine + Thiamin diphosphate (R03270, EC 1.2.4.1). Catalysed by pyruvate dehydrogenase E1 component subunit alpha: pdhA.
  Enzyme N6-(dihydrolipoyl)lysine <=> Enzyme N6-(lipoyl)lysine. Enzyme N6-(dihydrolipoyl)lysine + NAD+ <=> Enzyme N6-(lipoyl)lysine + NADH + H+ (R07618, EC 1.8.1.4). Catalysed by dihydrolipoyl dehydrogenase: lpdA (ACN9MK_05560), lpdA (ACN9MK_11575).
  Pyruvate <=> Phosphoenolpyruvate. ATP + Pyruvate + Orthophosphate <=> AMP + Phosphoenolpyruvate + Diphosphate (R00206, EC 2.7.9.1). Catalysed by pyruvate, orthophosphate dikinase: ppdK (ACN9MK_02200).
  Oxaloacetate <=> (S)-Malate. (S)-Malate + NAD+ <=> Oxaloacetate + NADH + H+ (R00342, EC 1.1.1.37). Catalysed by malate dehydrogenase: mdh (ACN9MK_11610).
  Phosphoenolpyruvate => Pyruvate. ATP + Pyruvate <=> ADP + Phosphoenolpyruvate (R00200, EC 2.7.1.40). Catalysed by pyruvate kinase: pyk (ACN9MK_20135).
  Acetate <=> Acetyl adenylate. ATP + Acetate <=> Diphosphate + Acetyl adenylate (R00316, EC 6.2.1.1). Catalysed by acetyl-CoA synthetase: acs (ACN9MK_12145).
  Acetyl adenylate <=> Acetyl-CoA. Acetyl adenylate + CoA <=> AMP + Acetyl-CoA (R00236, EC 6.2.1.1). Catalysed by acetyl-CoA synthetase: acs.
  Pyruvate => Oxaloacetate. ATP + Pyruvate + HCO3- <=> ADP + Orthophosphate + Oxaloacetate (R00344, EC 6.4.1.1). Catalysed by pyruvate carboxylase: pyc (ACN9MK_12055).
  Acetyl-CoA => Malonyl-CoA. ATP + Acetyl-CoA + HCO3- <=> ADP + Orthophosphate + Malonyl-CoA (R00742, EC 6.4.1.2). Catalysed by acetyl-CoA carboxylase, biotin carboxylase subunit: accC (ACN9MK_05185), accC (ACN9MK_19595); acetyl-CoA carboxylase carboxyl transferase subunit beta: accD (ACN9MK_12695); acetyl-CoA carboxylase biotin carboxyl carrier protein: accB (ACN9MK_05190), accB (ACN9MK_19600).
  Acetyl-CoA => alpha-Isopropylmalate. alpha-Isopropylmalate + CoA <=> Acetyl-CoA + 3-Methyl-2-oxobutanoic acid + H2O (R01213, EC 2.3.3.13). Catalysed by 2-isopropylmalate synthase: leuA (ACN9MK_09615).
  Oxaloacetate <=> Phosphoenolpyruvate. ATP + Oxaloacetate <=> ADP + Phosphoenolpyruvate + CO2 (R00341, EC 4.1.1.49). Catalysed by phosphoenolpyruvate carboxykinase (ATP): ACN9MK_12765.
  Phosphoenolpyruvate => Pyruvate. Nucleoside triphosphate + Pyruvate <=> NDP + Phosphoenolpyruvate (R02320, EC 2.7.1.40). Catalysed by pyruvate kinase: pyk.
  (S)-Malate <=> Fumarate. (S)-Malate <=> Fumarate + H2O (R01082, EC 4.2.1.2). Catalysed by fumarate hydratase, class II: fumC (ACN9MK_06465).
  Acetaldehyde <=> Acetate. Acetaldehyde + NADP+ + H2O <=> Acetate + NADPH + H+ (R00711, EC 1.2.1.-). Catalysed by aldehyde dehydrogenase: adh (ACN9MK_09395).
